Phosphatidylglycerol biosynthesis in Peromyscus maniculatus bairdii

Class: Phospholipid metabolism. Proteins placed by automatic annotation (unreviewed entries).

Sub-pathway: phosphatidylglycerol from CDP-diacylglycerol
Step 1 of 2: CDP-diacylglycerol--glycerol-3-phosphate 1-phosphatidyltransferase (EC 2.7.8.5). Genes: ENSPEMG00000018438.2 (A0A8C8UK09)
  a CDP-1,2-diacyl-sn-glycerol + sn-glycerol 3-phosphate = a 1,2-diacyl-sn-glycero-3-phospho-(1'-sn-glycero-3'-phosphate) + CMP + H(+) [RHEA:12593]
